Gut microbiome atlas model msp_1460, a genome-scale metabolic model of Clostridia bacterium CIM:MAG 611 (metagenomic species pangenome msp_1460): subsystems with one or two reactions
The model file names no subsystems; reactions are grouped by the subsystem or pathway that their identifiers have in BiGG, VMH, KEGG or MetaCyc, so a group may be only a fragment of its pathway.

1. Pyrophosphate phosphohydrolase, EC 3.6.1.1
   H2O + PPi -> 2 Phosphate + 2 H+  (cytosol)
Subsystem: (aminomethyl)phosphonate degradation

1. Ammonia:(acceptor) oxidoreductase, EC 1.7.1.10, 1.7.99.1
   NADH + 2 H+ + Hydroxylamine -> H2O + NAD + NH3  (cytosol)
2. ethylnitronate:oxygen 2-oxidoreductase (nitrite-forming), EC 1.13.12.16
   O2 + FMNH2 + Ethylnitronate -> H2O + FMN + Acetaldehyde + Nitrite  (cytosol)
Subsystem: Nitrogen metabolism

1. pyruvate:NAD+ 2-oxidoreductase (CoA-acetylating), EC 1.2.4.1, 1.8.1.4, 2.3.1.12, 1.2.1.51
   NAD + CoA + Pyruvate -> NADH + CO2 + Acetyl-CoA  (cytosol)
Subsystem: pyruvate fermentation to acetate and lactate I

1. Superoxide:superoxide oxidoreductase, EC 1.15.1.1
   2 O2- -> O2 + H2O2  (cytosol)
Subsystem: superoxide radicals degradation

1. L-Alanine racemase, EC 5.1.1.1
   L-Alanine <-> D-Alanine  (cytosol)
Subsystem: D-Alanine metabolism

1. (S)-3-Hydroxy-3-methylglutaryl-CoA acetoacetate-lyase, EC 4.1.3.4
   HMG-CoA <-> Acetyl-CoA + Acetoacetate  (cytosol)
2. Succinyl-CoA:3-oxo-acid CoA-transferase, EC 2.8.3.5
   Succinyl-CoA + Acetoacetate <-> Succinate + Acetoacetyl-CoA  (cytosol)
Subsystem: Synthesis and degradation of ketone bodies

1. GTP 7,8-8,9-dihydrolase, EC 3.5.4.16
   H2O + GTP -> Formate + H+ + 7,8-Dihydroneopterin 3'-triphosphate  (cytosol)
Subsystem: superpathway of chorismate metabolism

1. L-Lysine 2,3-aminomutase, EC 5.4.3.2
   L-Lysine <-> L-beta-Lysine  (cytosol)
2. L-Lysine carboxy-lyase, EC 4.1.1.18
   L-Lysine + H+ -> CO2 + Cadaverine  (cytosol)
Subsystem: Lysine degradation

1. Propanoyl-CoA:(acceptor) 2,3-oxidoreductase, EC 1.3.99.3
   Acrylyl-CoA + FADH2 -> FAD + Propionyl-CoA  (cytosol)
Subsystem: beta-Alanine metabolism

1. D-Fructose 6-phosphate:D-glyceraldehyde-3-phosphate glycolaldehyde, EC 2.2.1.1
   D-fructose-6-phosphate + Glyceraldehyde3-phosphate <-> D-Xylulose5-phosphate + D-Erythrose4-phosphate  (cytosol)
2. Sedoheptulose 1,7-bisphosphate D-glyceraldehyde-3-phosphate-lyase, EC 4.1.2.13
   Sedoheptulose 1,7-bisphosphate <-> Glycerone-phosphate + D-Erythrose4-phosphate  (cytosol)
Subsystem: Carbon fixation in photosynthetic organisms

1. Biotin:CoA ligase (AMP-forming), EC 6.2.1.11, 6.3.4.9, 6.3.4.10, 6.3.4.11, 6.3.4.15
   PPi + Biotinyl-5-AMP -> ATP + H+ + BIOT  (cytosol)
2. Biotinyl-5'-AMP:apo-[carboxylase] ligase (AMP-forming), EC 6.3.4.9, 6.3.4.10, 6.3.4.11, 6.3.4.15
   Biotinyl-5-AMP + Apo-[carboxylase] -> AMP + Holo-[carboxylase]  (cytosol)
Subsystem: Biotin metabolism

1. D-Arabinose-5-phosphate ketol-isomerase, EC 5.3.1.13
   D-Arabinose5-phosphate <-> D-Ribulose5-phosphate  (cytosol)
Subsystem: superpathway of (Kdo)2-lipid A biosynthesis

1. D-Arabinose ketol-isomerase, EC 5.3.1.3
   D-Arabinose <-> D-Ribulose  (cytosol)
Subsystem: D-arabinose degradation II

1. D-Gluconate:NAD+ 5-oxidoreductase, EC 1.1.1.69
   NADH + H+ + 5-Dehydrogluconate -> NAD + GLCN  (cytosol)
2. D-Gluconate:NADP+ 5-oxidoreductase, EC 1.1.1.69
   NADPH + H+ + 5-Dehydrogluconate -> NADP + GLCN  (cytosol)
Subsystem: L-idonate degradation

1. ATP:Sedoheptulose 7-phosphate 1-phosphotransferase, EC 2.7.1.11
   ATP + Sedoheptulose7-phosphate -> ADP + Sedoheptulose 1,7-bisphosphate  (cytosol)
Subsystem: sedoheptulose bisphosphate bypass

1. L-Aspartate-4-semialdehyde hydro-lyase (adding pyruvate and, EC 4.2.1.52
   Pyruvate + L-Aspartate4-semialdehyde -> 2 H2O + H+ + Dihydrodipicolinate  (cytosol)
Subsystem: L-lysine biosynthesis I

1. amygdalin beta-glucosidase, EC 3.2.1.117
   H2O + (R)-Amygdalin -> D-Glucose + (R)-Prunasin  (cytosol)
2. (R)-Prunasin beta-D-glucohydrolase, EC 3.2.1.118
   H2O + (R)-Prunasin -> D-Glucose + Mandelonitrile  (cytosol)
Subsystem: Cyanoamino acid metabolism

1. 2,4,6/3,5-Pentahydroxycyclohexanone hydro-lyase, EC 4.2.1.44
   2-Inosose -> H2O + DKDI  (cytosol)
Subsystem: Inositol phosphate metabolism

1. (R)-Propane-1,2-diol:NAD+ oxidoreductase, EC 1.1.1.77
   NADH + H+ + D-Lactaldehyde -> NAD + (R)-1,2-Propanediol  (cytosol)
Subsystem: methylglyoxal degradation VI

1. epsilon-Caprolactone lactonohydrolase, EC 3.1.1.17
   H2O + 2-Oxepanone -> H+ + 6-Hydroxyhexanoate  (cytosol)
Subsystem: Caprolactam degradation

1. D-threo-2,4-diaminopentanoate:NADP+ oxidoreductase(phosphorylating), EC 1.2.1.12, 1.4.1.12
   H2O + NADP + 2,4-Diaminopentanoate <-> NADPH + NH3 + H+ + 2-Amino-4-oxopentanoate  (cytosol)
Subsystem: D-Arginine and D-ornithine metabolism

1. 5-carboxymethyl-2-hydroxymuconic-semialdehyde:NAD+ oxidoreductase, EC 1.2.1.45, 1.2.1.60
   H2O + NAD + 5-Carboxymethyl-2-hydroxymuconic semialdehyde -> NADH + 2 H+ + 5-Carboxymethyl-2-hydroxymuconate  (cytosol)
2. 5-Carboxymethyl-2-hydroxymuconic-semialdehyde:NADP+ oxidoreductase, EC 1.2.1.45
   H2O + NADP + 5-Carboxymethyl-2-hydroxymuconic semialdehyde -> NADPH + 2 H+ + 5-Carboxymethyl-2-hydroxymuconate  (cytosol)
Subsystem: Tyrosine metabolism

1. dTDP-4-amino-4,6-dideoxy-D-galactose:2-oxoglutarate aminotransferase, EC 2.6.1.59, 2.6.1.33
   2-Oxoglutarate + dTDP-4-amino-4,6-dideoxy-D-galactose -> L-Glutamate + dTDP-4-oxo-6-deoxy-D-glucose  (cytosol)
2. UDP-N-acetylglucosamine:undecaprenylphosphate N-acetylglucosamine -1-phosphate transferase, EC 2.7.8.33
   UDP-N-acetylglucosamine + Undecaprenylphosphate <-> UMP + Undecaprenyl diphospho N-acetyl-glucosamine  (cytosol)
Subsystem: enterobacterial common antigen biosynthesis

1. UDP-3-O-acetylglucosamine deacetylase, EC 3.5.1.-
   H2O + UDP-3-O-(beta-hydroxymyristoyl)-N-acetylglucosamine -> Acetate + UDP-3-O-(beta-hydroxymyristoyl)-D-glucosamine  (cytosol)
2. UDP-3-O-(3-hydroxymyristoyl)glucosamine acyltransferase, EC 2.3.1.-
   UDP-3-O-(beta-hydroxymyristoyl)-D-glucosamine + HMA -> H+ + UDP-2,3-bis(3-hydroxytetradecanoyl)glucosamine + ACP  (cytosol)
Subsystem: Lipopolysaccharide biosynthesis

1. 3-Ketolactose galactohydrolase, EC 3.2.1.23
   H2O + 3-Ketolactose -> beta-D-Glucose + 3-Keto-beta-D-galactose  (cytosol)
Subsystem: lactose degradation II

1. beta-D-Glucosyl-2-coumarinate glucohydrolase, EC 3.2.1.21
   H2O + beta-D-Glucosyl-2-coumarinate -> D-Glucose + 2-Coumarinate  (cytosol)
Subsystem: Phenylpropanoid biosynthesis

1. 2-Hydroxy-6-oxoocta-2,4,7-trienoate formylhydrolase, EC 3.7.1.9
   H2O + 2-Hydroxy-6-oxoocta-2,4,7-trienoate -> H+ + Acrylate + Oxopent-4-enoate  (cytosol)
Subsystem: Styrene degradation

1. UDP-N-acetyl-D-mannosamine:N-acetyl-beta-D-, EC 2.4.1.187
   UDP-N-acetyl-D-mannosamine + Undecaprenyl diphospho N-acetyl-glucosamine <-> UDP + N-Acetyl-beta-D-mannosaminyl-1,4-N-acetyl-D- glucosaminyldiphosphoundecaprenol  (cytosol)
Subsystem: poly(ribitol phosphate) wall teichoic acid biosynthesis I (B. subtilis)

1. FMNH2:NAD+ oxidoreductase, EC 1.5.1.29
   NADH + FMN + H+ -> NAD + FMNH2  (cytosol)
2. FMNH2:NADP+ oxidoreductase, EC 1.5.1.29
   NADPH + FMN + H+ -> NADP + FMNH2  (cytosol)
Subsystem: Butirosin and neomycin biosynthesis

1. 2-Hydroxy-5-methyl-cis,cis-muconic-semialdehyde formylhydrolase, EC 3.7.1.9
   H2O + 2-Hydroxy-5-methyl-cis,cis-muconic semialdehyde -> Formate + H+ + 2-Hydroxy-cis-hex-2,4-dienoate  (cytosol)
Subsystem: Xylene degradation

1. sedoheptulose-7-phosphate:D-glyceraldehyde-3-phosphate, EC 2.2.1.1
   ribose-5-phosphate + Aminofructose 6-phosphate -> Sedoheptulose7-phosphate + Iminoerythrose 4-phosphate  (cytosol)
Subsystem: Biosynthesis of ansamycins

1. fatty-acid--CoA ligase (tetradecanoate), EC 6.2.1.3
   ATP + CoA + H+ + Myristic acid -> PPi + AMP + Myristoyl-CoA  (cytosol)
Subsystem: long-chain fatty acid activation

1. GDPmannose:dolichyl-phosphate O-beta-D-mannosyltransferase, EC 2.4.1.83
   GDP-mannose + Dolichyl phosphate <-> GDP + Dolichyl phosphate D-mannose  (cytosol)
Subsystem: N-Glycan biosynthesis

1. S-(5-deoxy-D-ribos-5-yl)-L-homocysteine homocysteine-lyase, EC 4.4.1.21
   S-Ribosylhomocysteine -> Homocysteine + 4-5-dihydroxy-2-3-pentanedione  (cytosol)
Subsystem: S-adenosyl-L-methionine cycle I

1. Acetyl-CoA:1-alkyl-sn-glycero-3-phosphate 2-O-acetyltransferase, EC 2.3.1.51
   Acyl-CoA + 1-Alkyl-sn-glycero-3-phosphate -> CoA + 2-Acyl-1-alkyl-sn-glycero-3-phosphate  (cytosol)
Subsystem: Ether lipid metabolism

1. N-Acetyl-D-galactosaminyl-(N-acetylneuraminyl)-D-galactosyl-D-, EC 3.2.1.52
   H2O + GM2 -> N-Acetyl-D-chondrosamine + GM3  (cytosol)
Subsystem: Glycosphingolipid biosynthesis - ganglio series

1. D-Ala-D-Ala dipeptidase, EC 3.4.13.22, 3.4.17.14
   H2O + Ala-Ala <-> 2 D-Alanine  (cytosol)
Subsystem: vancomycin resistance I

1. rxn07477, EC 3.5.1.-
   H2O + Undecaprenyl phosphate alpha-L-Ara4FN <-> Formate + Undecaprenyl phosphate alpha-L-Ara4N  (cytosol)
Subsystem: polymyxin resistance

1. rxn07486, EC 2.7.1.69
   L-Ascorbate + H+ + Protein N-pros-phosphohistidine -> Protein histidine + L-Ascorbate 6-phosphate  (cytosol)
Subsystem: Ascorbate and aldarate metabolism

1. rxn07573, EC 1.1.1.-
   NADPH + H+ + 3-Oxostearoyl-CoA -> NADP + 3-Hydroxystearoyl-CoA  (cytosol)
Subsystem: Biosynthesis of unsaturated fatty acids

1. (E)-cinnamoyl-CoA:(R)-phenyllactate CoA-transferase, EC 2.8.3.17
   PLCT + (E)-Cinnamoyl-CoA <-> (E)-Cinnamate + (R)-Phenyllactyl-CoA  (cytosol)
Subsystem: Tropane, piperidine and pyridine alkaloid biosynthesis

1. stearoyl-glycerol-3-phosphate O-acyltransferase, EC 2.3.1.15
   Glycerol-3-phosphate + strcoa -> CoA + 1-octadecanoyl-sn-glycerol 3-phosphate  (cytosol)
Subsystem: superpathway of phospholipid biosynthesis I (bacteria)

1. 4-isopropenyl-7-methyloxepan-2-one lactonohydrolase, EC 3.1.1.83
   H2O + (4S,7R)-4-Isopropenyl-7-methyl-2-oxo-oxepanone -> (3S)-6-Hydroxy-3-isopropenyl-heptanoate  (cytosol)
Subsystem: Limonene and pinene degradation

1. ATP synthase (four protons for one ATP) (periplasm), EC 3.6.3.14, 7.1.2.2
   ADP [cytosol] + Phosphate [cytosol] + 4 H+ [extracellularC] -> H2O [cytosol] + ATP [cytosol] + 3 H+ [cytosol]
Subsystem: ATP biosynthesis

1. 4-Methyl-2-oxopentanoate:NAD+ oxidoreductase, EC 1.2.1.25
   ADP + Phosphate + Isovaleryl-CoA -> ATP + CoA + Isovaleric acid  (cytosol)
Subsystem: L-leucine degradation I